Organism: Parasporobacterium paucivorans DSM 15970. Proteins placed by automatic annotation (unreviewed entries).

Sub-pathway: UDP from UMP (UMPK route)
Step 1 of 1: UMP kinase (EC 2.7.4.22). Genes: pyrH (SAMN02745691_00164, A0A1M6AGS2)
  UMP + ATP = UDP + ADP [RHEA:24400]

Sub-pathway: CTP from UDP
Step 2 of 2: CTP synthase (glutamine hydrolyzing) (EC 6.3.4.2). Genes: pyrG (SAMN02745691_02033, A0A1M6JPE1)
  UTP + L-glutamine + ATP + H2O = CTP + L-glutamate + ADP + phosphate + 2 H(+) [RHEA:26426]
  L-glutamine + H2O = L-glutamate + NH4(+) [RHEA:15889]
  UTP + NH4(+) + ATP = CTP + ADP + phosphate + 2 H(+) [RHEA:16597]

Pathway: CTP biosynthesis via de novo pathway (pyrimidine metabolism) in Parasporobacterium paucivorans DSM 15970.
